Glycine biosynthesis in Halosimplex rubrum

Class: Amino-acid biosynthesis. Proteins placed by automatic annotation (unreviewed entries).

Sub-pathway: glycine from L-serine
Step 1 of 1: glycine hydroxymethyltransferase (EC 2.1.2.1). Genes: glyA (HZS55_18325, A0A7D5T656)
  (6R)-5,10-methylene-5,6,7,8-tetrahydrofolate + glycine + H2O = (6S)-5,6,7,8-tetrahydrofolate + L-serine [RHEA:15481]
